NAD(+) biosynthesis in Clavibacter sepedonicus

Class: Cofactor biosynthesis. Proteins placed by automatic annotation (unreviewed entries).

Sub-pathway: NAD(+) from deamido-NAD(+) (ammonia route)
Step 1 of 1: NAD(+) synthase (EC 6.3.1.5). Genes: nadE (CMS1539, B0RBA8)
  deamido-NAD(+) + NH4(+) + ATP = AMP + diphosphate + NAD(+) + H(+) [RHEA:21188]

Sub-pathway: nicotinate D-ribonucleotide from nicotinate
Step 1 of 1: nicotinate phosphoribosyltransferase (EC 6.3.4.21). Genes: CMS2103 (B0RFB4)
  5-phospho-alpha-D-ribose 1-diphosphate + nicotinate + ATP + H2O = nicotinate beta-D-ribonucleotide + ADP + phosphate + diphosphate [RHEA:36163]

Sub-pathway: quinolinate from L-kynurenine
Step 2 of 3: kynureninase (EC 3.7.1.3). Genes: CMS0247 (B0RAK2)
  3-hydroxy-L-kynurenine + H2O = 3-hydroxyanthranilate + L-alanine + H(+) [RHEA:25143]
  L-kynurenine + H2O = anthranilate + L-alanine + H(+) [RHEA:16813]
